# Biosynthesis of various plant secondary metabolites - Thioclava electrotropha
KEGG pathway tec00999
Organism: Thioclava electrotropha (Prokaryotes > Bacteria > Alphaproteobacteria > Thioclava)
Projected from a reference pathway through KEGG orthologs, so not all of it need apply to this organism.
Class: Metabolism > Biosynthesis of other secondary metabolites

[Reactions]
  L-Methionine => S-Adenosyl-L-methionine. Orthophosphate + Diphosphate + S-Adenosyl-L-methionine <=> ATP + L-Methionine + H2O (R00177, EC 2.5.1.6). Catalysed by S-adenosylmethionine synthetase: AKL02_011290.
  cis-beta-D-Glucosyl-2-hydroxycinnamate => cis-2-Hydroxycinnamate. cis-beta-D-Glucosyl-2-hydroxycinnamate + H2O <=> cis-2-Hydroxycinnamate + D-Glucose (R04998, EC 3.2.1.21). Catalysed by beta-glucosidase: AKL02_009905.
  3-Dehydroshikimate => 3,5-Dehydroshikimate. 3-Dehydroshikimate + NADP+ <=> 3,5-Dehydroshikimate + NADPH + H+ (R12885, EC 1.1.1.25). Catalysed by shikimate dehydrogenase: AKL02_020280.
